Purine biosynthesis in Thalassomonas viridans XOM25

Genome GCF_000948985.2 (Gammaproteobacteria); 15 of 20 orthologous groups present.

- PurF, Glutamine phosphoribosylpyrophosphate amidotransferase (COG0034; EC 2.4.2.14): SG34_RS19660 (WP_044837650.1, 503 aa)
- PurD, Phosphoribosylamine-glycine ligase (COG0151; EC 6.3.4.13): SG34_RS26090 (WP_274038430.1, 427 aa)
- PurN, Folate-dependent phosphoribosylglycinamide formyltransferase (COG0299; EC 2.1.2.2): SG34_RS11015 (WP_044842157.1, 214 aa)
- PurU, Formyltetrahydrofolate hydrolase (COG0788; EC 3.5.1.10): SG34_RS28025 (WP_044838800.1, 286 aa)
- PurL1, Phosphoribosylformylglycinamidine (FGAM) synthase, synthetase domain (COG0046; EC 6.3.5.3): SG34_RS06845 (WP_044837307.1, 1305 aa)
- PurL2, Phosphoribosylformylglycinamidine (FGAM) synthase, glutamine amidotransferase domain (COG0047; EC 6.3.5.3): SG34_RS06845 (WP_044837307.1, 1305 aa)
- PurM, Phosphoribosylaminoimidazole (AIR) synthetase (COG0150; EC 6.3.3.1): SG34_RS11020 (WP_044842156.1, 348 aa)
- PurE, Phosphoribosylcarboxyaminoimidazole (NCAIR) mutase (COG0041; EC 5.4.99.18): SG34_RS29530 (WP_044838931.1, 167 aa)
- PurC, Phosphoribosylaminoimidazole-succinocarboxamide (SAICAR) synthase (COG0152; EC 6.3.2.6): SG34_RS16225 (WP_044839036.1, 367 aa)
- PurB, Adenylosuccinate lyase (COG0015; EC 4.3.2.2): SG34_RS15620 (WP_044839884.1, 456 aa)
- PurH, Phosphoribosylaminoimidazolecarboxamide formyltransferase (AICAR transformylase) (COG0138; EC 2.1.2.3): SG34_RS17835 (WP_274038316.1, 1072 aa), SG34_RS26100 (WP_044842465.1, 531 aa)
- PurA, Adenylosuccinate synthase (COG0104; EC 6.3.4.4): SG34_RS27395 (WP_044840085.1, 431 aa)
- GuaB, IMP dehydrogenase/GMP reductase (COG0516; EC 1.1.1.205): SG34_RS24705 (WP_044837970.1, 489 aa)
- GuaA1, GMP synthase, glutamine amidotransferase domain (COG0518; EC 6.3.5.2): SG34_RS02200 (WP_044836677.1, 233 aa), SG34_RS24700 (WP_044837969.1, 525 aa)
- GuaA2, GMP synthase, PP-ATPase domain/subunit (COG0519; EC 6.3.5.2): SG34_RS24700 (WP_044837969.1, 525 aa)
Not found in this genome: PurT (COG0027), PurS (COG1828), PurK (COG0026), PurP (COG1759), PurO (COG3363)
